Organism: Sulfurovum indicum. Proteins placed by automatic annotation (unreviewed entries).

Sub-pathway: isopentenyl diphosphate from 1-deoxy-D-xylulose 5-phosphate
Step 1 of 6: 1-deoxy-D-xylulose-5-phosphate reductoisomerase (EC 1.1.1.267). Genes: dxr (IMZ28_10095, A0A7M1S7C1)
  2-C-methyl-D-erythritol 4-phosphate + NADP(+) = 1-deoxy-D-xylulose 5-phosphate + NADPH + H(+) [RHEA:13717]
Step 3 of 6: 4-(cytidine 5'-diphospho)-2-C-methyl-D-erythritol kinase (EC 2.7.1.148). Genes: ispE (IMZ28_09055, A0A7M1S2H5)
  4-CDP-2-C-methyl-D-erythritol + ATP = 4-CDP-2-C-methyl-D-erythritol 2-phosphate + ADP + H(+) [RHEA:18437]
Step 4 of 6: 2-C-methyl-D-erythritol 2,4-cyclodiphosphate synthase (EC 4.6.1.12); 2-C-methyl-D-erythritol 4-phosphate cytidylyltransferase (EC 2.7.7.60). Genes: ispDF (IMZ28_08380, A0A7M1S7R2)
  4-CDP-2-C-methyl-D-erythritol 2-phosphate = 2-C-methyl-D-erythritol 2,4-cyclic diphosphate + CMP [RHEA:23864]
  2-C-methyl-D-erythritol 4-phosphate + CTP + H(+) = 4-CDP-2-C-methyl-D-erythritol + diphosphate [RHEA:13429]
Step 5 of 6: (E)-4-hydroxy-3-methylbut-2-enyl-diphosphate synthase (flavodoxin) (EC 1.17.7.3). Genes: ispG (IMZ28_01675, A0A7M1S553)
  (2E)-4-hydroxy-3-methylbut-2-enyl diphosphate + oxidized [flavodoxin] + H2O + 2 H(+) = 2-C-methyl-D-erythritol 2,4-cyclic diphosphate + reduced [flavodoxin] [RHEA:43604]
Step 6 of 6: 4-hydroxy-3-methylbut-2-enyl diphosphate reductase (EC 1.17.7.4). Genes: ispH (IMZ28_08160, A0A7M1S1U1)
  isopentenyl diphosphate + 2 oxidized [2Fe-2S]-[ferredoxin] + H2O = (2E)-4-hydroxy-3-methylbut-2-enyl diphosphate + 2 reduced [2Fe-2S]-[ferredoxin] + 2 H(+) [RHEA:24488]
  dimethylallyl diphosphate + 2 oxidized [2Fe-2S]-[ferredoxin] + H2O = (2E)-4-hydroxy-3-methylbut-2-enyl diphosphate + 2 reduced [2Fe-2S]-[ferredoxin] + 2 H(+) [RHEA:24825]

Pathway: isopentenyl diphosphate biosynthesis via DXP pathway (isoprenoid biosynthesis) in Sulfurovum indicum.
